Chorismate biosynthesis in Gossypium anomalum

Class: Metabolic intermediate biosynthesis. Proteins placed by automatic annotation (unreviewed entries).

Sub-pathway: chorismate from D-erythrose 4-phosphate and phosphoenolpyruvate
Step 1 of 7: 3-deoxy-7-phosphoheptulonate synthase (EC 2.5.1.54). Genes: CXB51_035618 (A0A8J5Y9Q0), CXB51_020084 (A0A8J5YB44), CXB51_011365 (A0A8J5YPC4), CXB51_023726 (A0A8J5YTA8)
  D-erythrose 4-phosphate + phosphoenolpyruvate + H2O = 7-phospho-2-dehydro-3-deoxy-D-arabino-heptonate + phosphate [RHEA:14717]
Step 5 of 7: shikimate kinase (EC 2.7.1.71). Genes: CXB51_028527 (A0A8J5XY49)
  shikimate + ATP = 3-phosphoshikimate + ADP + H(+) [RHEA:13121]
Step 6 of 7: 3-phosphoshikimate 1-carboxyvinyltransferase (EC 2.5.1.19). Genes: CXB51_017070 (A0A8J5YU39), CXB51_031843 (A0A8J6CHB1)
  3-phosphoshikimate + phosphoenolpyruvate = 5-O-(1-carboxyvinyl)-3-phosphoshikimate + phosphate [RHEA:21256]
Step 7 of 7: chorismate synthase (EC 4.2.3.5). Genes: CXB51_024646 (A0A8J6CRC6)
  5-O-(1-carboxyvinyl)-3-phosphoshikimate = chorismate + phosphate [RHEA:21020]

Not placed at a step:
Other members. Genes: CXB51_022269 (A0A8J5YGY7), CXB51_020636 (A0A8J5YN75)
